36807.3 (emmamglass/ProbioticsAndWomensHealth): beta-Alanine metabolism
Organism: Microbacterium laevaniformans
6 reactions and 11 genes.
The model file names no subsystems; reactions are grouped by the subsystem or pathway that their identifiers have in BiGG, VMH, KEGG or MetaCyc, so a group may be only a fragment of its pathway.
Identifiers like dex:HWD60_13890 are KEGG genes, often of other species, which seem to stand in for this genome's matching genes.

- 3-Hydroxypropanoyl-CoA <-> Acrylyl-CoA + H2O in the cytosol. 3-Hydroxypropionyl-CoA hydro-lyase (EC 4.2.1.116, 4.2.1.17), encoded by dex:HWD60_13890 or thap:FNC98_02075 or mhos:CXR34_02625 or mhos:CXR34_02250.
- Acrylyl-CoA + FADH2 -> FAD + Propionyl-CoA in the cytosol. Propanoyl-Coa:(Acceptor) 2,3-Oxidoreductase (EC 1.3.99.3), encoded by hdt:HYPDE_28608 or mhos:CXR34_16430.
- 3-Aminopropanal + H2O + NAD <-> NADH + 2 H+ + beta-Alanine in the cytosol. 3-aminopropanal:NAD+ oxidoreductase (EC 1.2.1.-, 1.2.1.19, 1.2.1.3), encoded by rfa:A3L23_01358.
- beta-Alanine + 2-Oxoglutarate <-> 3-Oxopropanoate + L-Glutamate in the cytosol. 3-Aminopropanoate:2-oxoglutarate aminotransferase (EC 2.6.1.19, 2.6.1.55), encoded by maur:BOH66_01975 or mhos:CXR34_04670.
- NAD + CoA + 3-Oxopropanoate <-> NADH + CO2 + Acetyl-CoA in the cytosol. 3-Oxopropanoate:NAD+ oxidoreductase (decarboxylating, (EC 1.2.1.18, 1.2.1.27), encoded by maur:BOH66_01980 or mhos:CXR34_11905.
- NADP + CoA + 3-Oxopropanoate <-> NADPH + CO2 + Acetyl-CoA in the cytosol. 3-Oxopropanoate:NADP+ oxidoreductase (decarboxylating, (EC 1.2.1.18), encoded by maur:BOH66_01980 or mhos:CXR34_11905.

Genes: dex:HWD60_13890, thap:FNC98_02075, mhos:CXR34_02625, mhos:CXR34_02250, maur:BOH66_01975, mhos:CXR34_04670, rfa:A3L23_01358, maur:BOH66_01980, mhos:CXR34_11905, hdt:HYPDE_28608, mhos:CXR34_16430